# Pantothenate and CoA biosynthesis - Conexibacter woesei
KEGG pathway cwo00770
Organism: Conexibacter woesei (Prokaryotes > Bacteria > Actinomycetota > Conexibacter)
Derived from the reference map by orthology, which does not show that the pathway is active here.
Class: Metabolism > Metabolism of cofactors and vitamins

Pantothenate biosynthesis, valine/L-aspartate => pantothenate (module M00119, complete in this genome):
Step 1: L-Valine <=> 3-Methyl-2-oxobutanoic acid. L-Valine + 2-Oxoglutarate <=> 3-Methyl-2-oxobutanoic acid + L-Glutamate (R01214, EC 2.6.1.42). Catalysed by branched-chain amino acid aminotransferase: Cwoe_0188, Cwoe_1218, Cwoe_3547, Cwoe_5918.
Step 2: 3-Methyl-2-oxobutanoic acid => 2-Dehydropantoate. 5,10-Methylenetetrahydrofolate + 3-Methyl-2-oxobutanoic acid + H2O <=> Tetrahydrofolate + 2-Dehydropantoate (R01226, EC 2.1.2.11). Catalysed by 3-methyl-2-oxobutanoate hydroxymethyltransferase: Cwoe_2889.
Step 3: 2-Dehydropantoate <=> (R)-Pantoate. (R)-Pantoate + NADP+ <=> 2-Dehydropantoate + NADPH + H+ (R02472, EC 1.1.1.169). Catalysed by 2-dehydropantoate 2-reductase: Cwoe_1046.
Step 4: New starting compound: L-Aspartate => beta-Alanine. L-Aspartate <=> beta-Alanine + CO2 (R00489, EC 4.1.1.11). Catalysed by aspartate 1-decarboxylase: Cwoe_2890.
Step 5: (R)-Pantoate + beta-Alanine => Pantothenate. ATP + (R)-Pantoate + beta-Alanine <=> AMP + Diphosphate + Pantothenate (R02473, EC 6.3.2.1). Catalysed by pantoate--beta-alanine ligase: Cwoe_2891.

Coenzyme A biosynthesis, pantothenate => CoA (module M00120, complete in this genome):
Step 1: Pantothenate => D-4'-Phosphopantothenate. ATP + Pantothenate <=> ADP + D-4'-Phosphopantothenate (R03018, EC 2.7.1.33). Catalysed by type III pantothenate kinase: Cwoe_1678.
Step 2: D-4'-Phosphopantothenate => (R)-4'-Phosphopantothenoyl-L-cysteine. CTP + D-4'-Phosphopantothenate + L-Cysteine <=> CMP + Diphosphate + (R)-4'-Phosphopantothenoyl-L-cysteine (R04231, EC 6.3.2.5). Catalysed by phosphopantothenoylcysteine decarboxylase / phosphopantothenate---cysteine ligase: Cwoe_3211.
Step 3: (R)-4'-Phosphopantothenoyl-L-cysteine => Pantetheine 4'-phosphate. (R)-4'-Phosphopantothenoyl-L-cysteine <=> Pantetheine 4'-phosphate + CO2 (R03269, EC 4.1.1.36). Catalysed by phosphopantothenoylcysteine decarboxylase / phosphopantothenate---cysteine ligase: Cwoe_3211.
Step 4: Pantetheine 4'-phosphate <=> Dephospho-CoA. ATP + Pantetheine 4'-phosphate <=> Diphosphate + Dephospho-CoA (R03035, EC 2.7.7.3). Catalysed by pantetheine-phosphate adenylyltransferase: Cwoe_3699.
Step 5: Dephospho-CoA => CoA. ATP + Dephospho-CoA <=> ADP + CoA (R00130, EC 2.7.1.24). Catalysed by dephospho-CoA kinase: Cwoe_2873.

Further reactions:
  3-Aminopropanal => beta-Alanine. 3-Aminopropanal + NAD+ + H2O <=> beta-Alanine + NADH + H+ (R00904, EC 1.2.1.3). Catalysed by aldehyde dehydrogenase (NAD+): Cwoe_1420.
  Pantetheine 4'-phosphate <=> Dephospho-CoA. Dephospho-CoA + H2O <=> Pantetheine 4'-phosphate + AMP (R03036, EC 3.6.1.9). Catalysed by nucleoside triphosphate diphosphatase: Cwoe_5239.
  CoA + Apo-[acyl-carrier protein] => Acyl-carrier protein + Adenosine 3',5'-bisphosphate. CoA + Apo-[acyl-carrier protein] <=> Adenosine 3',5'-bisphosphate + Acyl-carrier protein (R01625, EC 2.7.8.7, 2.7.8.-). Catalysed by holo-[acyl-carrier protein] synthase: Cwoe_1885; 4'-phosphopantetheinyl transferase: Cwoe_2455.
  Pyruvate => (S)-2-Acetolactate. (S)-2-Acetolactate + CO2 <=> 2 Pyruvate (R00226, EC 2.2.1.6). Catalysed by acetolactate synthase I/II/III large subunit: Cwoe_2248, Cwoe_2671, Cwoe_3352, Cwoe_3580, Cwoe_4046, Cwoe_5857; acetolactate synthase I/III small subunit: Cwoe_3579.
  (S)-2-Acetolactate => (R)-2,3-Dihydroxy-3-methylbutanoate. (R)-2,3-Dihydroxy-3-methylbutanoate + NADP+ <=> (S)-2-Acetolactate + NADPH + H+ (R04439, EC 1.1.1.86). Catalysed by ketol-acid reductoisomerase: Cwoe_3563.
  (R)-2,3-Dihydroxy-3-methylbutanoate => 3-Methyl-2-oxobutanoic acid. (R)-2,3-Dihydroxy-3-methylbutanoate <=> 3-Methyl-2-oxobutanoic acid + H2O (R04441, EC 4.2.1.9). Catalysed by dihydroxy-acid dehydratase: Cwoe_0419, Cwoe_3669.
  Pantetheine => Pantetheine 4'-phosphate. ATP + Pantetheine <=> ADP + Pantetheine 4'-phosphate (R02971, EC 2.7.1.33). Catalysed by type III pantothenate kinase: Cwoe_1678.
  N-((R)-Pantothenoyl)-L-cysteine => (R)-4'-Phosphopantothenoyl-L-cysteine. ATP + N-((R)-Pantothenoyl)-L-cysteine <=> ADP + (R)-4'-Phosphopantothenoyl-L-cysteine (R04391, EC 2.7.1.33). Catalysed by type III pantothenate kinase: Cwoe_1678.

Compounds on the reference map, across all species:
CoA; Pyruvate; L-Aspartate; Adenosine 3',5'-bisphosphate; L-Cysteine; beta-Alanine; Uracil; 3-Methyl-2-oxobutanoic acid; L-Valine; Acyl-carrier protein; 5,6-Dihydrouracil; (R)-Pantoate; Spermine; Pantetheine; Pantothenate; Dephospho-CoA; 2-Dehydropantoate; (R)-4-Dehydropantoate; (R)-3,3-Dimethylmalate; Pantetheine 4'-phosphate; 3-Ureidopropionate; D-4'-Phosphopantothenate; Apo-[acyl-carrier protein]; N-((R)-Pantothenoyl)-L-cysteine; (R)-2,3-Dihydroxy-3-methylbutanoate; (R)-4'-Phosphopantothenoyl-L-cysteine; 3-Aminopropanal; Pantothenol; (S)-2-Acetolactate; (R)-4-Phosphopantoate

Modules complete in this genome:
  Valine/isoleucine biosynthesis, pyruvate => valine / 2-oxobutanoate => isoleucine (M00019)
  Pantothenate biosynthesis, valine/L-aspartate => pantothenate (M00119)
  Coenzyme A biosynthesis, pantothenate => CoA (M00120)

Related pathways:
  Glycolysis / Gluconeogenesis; Pyrimidine metabolism; Alanine, aspartate and glutamate metabolism; Cysteine and methionine metabolism; Arginine and proline metabolism; beta-Alanine metabolism; Propanoate metabolism
